EMBL GEMs Micromonospora inositola DSM 43819: Glycerophospholipid metabolism
Organism: Micromonospora inositola DSM 43819
92 reactions and 22 genes.
The model file names no subsystems; reactions are grouped by the subsystem or pathway that their identifiers have in BiGG, VMH, KEGG or MetaCyc, so a group may be only a fragment of its pathway.

reaction | equation | compartment | EC | gene rule | PMID
Acyl-(acyl carrier protein):phosphate acyltransferase (C12:0) | Dodecanoyl-ACP (n-C12:0ACP) + H+ + Phosphate => Acyl carrier protein + Dodecanoly-phosphate (n-C12:0) | cytosol | - | WP_089010692.1 | -
Acyl-phosphate:glycerol-3-phosphate acyltransferase (C12:0) | Dodecanoly-phosphate (n-C12:0) + Glycerol 3-phosphate => 1-dodecanoyl-sn-glycerol 3-phosphate + H+ + Phosphate | cytosol | - | - | -
1-tetradecanoyl-sn-glycerol 3-phosphate O-acyltransferase (n-C12:0) | 1-dodecanoyl-sn-glycerol 3-phosphate + Dodecanoyl-ACP (n-C12:0ACP) => Acyl carrier protein + 1,2-didodecanoyl-sn-glycerol 3-phosphate | cytosol | 2.3.1.51 | WP_089014533.1 | -
CDP-diacylglycerol synthetase (n-C12:0) | CTP + H+ + 1,2-didodecanoyl-sn-glycerol 3-phosphate => CDP-1,2-didodecanoylglycerol + Diphosphate | cytosol | 2.7.7.41 | WP_089010601.1 | -
Phosphatidylserine syntase (n-C12:0) | CDP-1,2-didodecanoylglycerol + L-Serine => CMP + H+ + Phosphatidylserine (didodecanoyl, n-C12:0) | cytosol | 2.7.8.8 | WP_089012587.1 | -
Phosphatidylserine decarboxylase (n-C12:0) | H+ + Phosphatidylserine (didodecanoyl, n-C12:0) => CO2 + Phosphatidylethanolamine (didodecanoyl, n-C12:0) | cytosol | 4.1.1.65 | WP_089012588.1 | -
Acyl-(acyl carrier protein):phosphate acyltransferase (C14:0) | H+ + Myristoyl-ACP (n-C14:0ACP) + Phosphate => Acyl carrier protein + Tetradecanoyl-phosphate (n-C14:0) | cytosol | - | WP_089010692.1 | -
Acyl-phosphate:glycerol-3-phosphate acyltransferase (C14:0) | Glycerol 3-phosphate + Tetradecanoyl-phosphate (n-C14:0) => 1-tetradecanoyl-sn-glycerol 3-phosphate + H+ + Phosphate | cytosol | - | - | -
1-tetradecanoyl-sn-glycerol 3-phosphate O-acyltransferase (n-C14:0) | 1-tetradecanoyl-sn-glycerol 3-phosphate + Myristoyl-ACP (n-C14:0ACP) => Acyl carrier protein + 1,2-ditetradecanoyl-sn-glycerol 3-phosphate | cytosol | 2.3.1.51 | WP_089014533.1 | -
CDP-diacylglycerol synthetase (n-C14:0) | CTP + H+ + 1,2-ditetradecanoyl-sn-glycerol 3-phosphate => CDP-1,2-ditetradecanoylglycerol + Diphosphate | cytosol | 2.7.7.41 | WP_089010601.1 | -
Phosphatidylserine syntase (n-C14:0) | CDP-1,2-ditetradecanoylglycerol + L-Serine => CMP + H+ + Phosphatidylserine (ditetradecanoyl, n-C14:0) | cytosol | - | WP_089012587.1 | -
Phosphatidylserine decarboxylase (n-C14:0) | H+ + Phosphatidylserine (ditetradecanoyl, n-C14:0) => CO2 + Phosphatidylethanolamine (ditetradecanoyl, n-C14:0) | cytosol | - | WP_089012588.1 | -
Acyl-(acyl carrier protein):phosphate acyltransferase (C14:1) | H+ + Phosphate + Cis-tetradec-7-enoyl-[acyl-carrier protein] (n-C14:1) => Acyl carrier protein + Tetradecanoyl-phosphate (n-C14:1) | cytosol | - | WP_089010692.1 | -
Acyl-phosphate:glycerol-3-phosphate acyltransferase (C14:1) | Glycerol 3-phosphate + Tetradecanoyl-phosphate (n-C14:1) => 1-tetradec-7-enoyl-sn-glycerol 3-phosphate + H+ + Phosphate | cytosol | - | - | -
1-tetradec-7-enoyl-sn-glycerol 3-phosphate O-acyltransferase (n-C14:1) | 1-tetradec-7-enoyl-sn-glycerol 3-phosphate + Cis-tetradec-7-enoyl-[acyl-carrier protein] (n-C14:1) => Acyl carrier protein + 1,2-ditetradec-7-enoyl-sn-glycerol 3-phosphate | cytosol | 2.3.1.51 | WP_089014533.1 | -
CDP-diacylglycerol synthetase (n-C14:1) | CTP + H+ + 1,2-ditetradec-7-enoyl-sn-glycerol 3-phosphate => CDP-1,2-ditetradec-7-enoylglycerol + Diphosphate | cytosol | 2.7.7.41 | - | -
Phosphatidylglycerol synthase (n-C14:1) | CDP-1,2-ditetradec-7-enoylglycerol + Glycerol 3-phosphate => CMP + H+ + Phosphatidylglycerophosphate (ditetradec-7-enoyl, n-C14:1) | cytosol | - | - | -
Acyl-(acyl carrier protein):phosphate acyltransferase (C16:0) | H+ + Palmitoyl-ACP (n-C16:0ACP) + Phosphate => Acyl carrier protein + Hexadecanoyl-phosphate (n-C16:0) | cytosol | - | WP_089010692.1 | -
Acyl-phosphate:glycerol-3-phosphate acyltransferase (C16:0) | Glycerol 3-phosphate + Hexadecanoyl-phosphate (n-C16:0) => 1-hexadecanoyl-sn-glycerol 3-phosphate + H+ + Phosphate | cytosol | - | - | -
1-hexadecanoyl-sn-glycerol 3-phosphate O-acyltransferase (n-C16:0) | 1-hexadecanoyl-sn-glycerol 3-phosphate + Palmitoyl-ACP (n-C16:0ACP) => Acyl carrier protein + 1,2-dihexadecanoyl-sn-glycerol 3-phosphate | cytosol | 2.3.1.51 | WP_089013325.1 or WP_089014533.1 or WP_089015905.1 | -
CDP-diacylglycerol synthetase (n-C16:0) | CTP + H+ + 1,2-dihexadecanoyl-sn-glycerol 3-phosphate => CDP-1,2-dihexadecanoylglycerol + Diphosphate | cytosol | 2.7.7.41 | WP_089010601.1 or WP_089010651.1 | -
Phosphatidylglycerol synthase (n-C16:0) | CDP-1,2-dihexadecanoylglycerol + Glycerol 3-phosphate => CMP + H+ + Phosphatidylglycerophosphate (dihexadecanoyl, n-C16:0) | cytosol | 2.7.8.5 | WP_089010570.1 or WP_089014388.1 | -
Phosphatidylserine syntase (n-C16:0) | CDP-1,2-dihexadecanoylglycerol + L-Serine => CMP + H+ + Phosphatidylserine (dihexadecanoyl, n-C16:0) | cytosol | 2.7.8.8 | WP_089012587.1 | -
Phosphatidylserine decarboxylase (n-C16:0) | H+ + Phosphatidylserine (dihexadecanoyl, n-C16:0) => CO2 + Phosphatidylethanolamine (dihexadecanoyl, n-C16:0) | cytosol | 4.1.1.65 | WP_089012588.1 | -
Acyl-(acyl carrier protein):phosphate acyltransferase (C16:1) | H+ + Cis-hexadec-9-enoyl-[acyl-carrier protein] (n-C16:1) + Phosphate => Acyl carrier protein + Hexadecanoyl-phosphate (n-C16:1) | cytosol | - | WP_089010692.1 | -
Acyl-phosphate:glycerol-3-phosphate acyltransferase (C16:1) | Glycerol 3-phosphate + Hexadecanoyl-phosphate (n-C16:1) => 1-hexadec-9-enoyl-sn-glycerol 3-phosphate + H+ + Phosphate | cytosol | - | - | -
1-hexadec-7-enoyl-sn-glycerol 3-phosphate O-acyltransferase (n-C16:1) | 1-hexadec-9-enoyl-sn-glycerol 3-phosphate + Cis-hexadec-9-enoyl-[acyl-carrier protein] (n-C16:1) => Acyl carrier protein + 1,2-dihexadec-9-enoyl-sn-glycerol 3-phosphate | cytosol | 2.3.1.51 | WP_089014533.1 or WP_089015905.1 | -
CDP-diacylglycerol synthetase (n-C16:1) | CTP + H+ + 1,2-dihexadec-9-enoyl-sn-glycerol 3-phosphate => CDP-1,2-dihexadec-9-enoylglycerol + Diphosphate | cytosol | 2.7.7.41 | WP_089010601.1 | -
Phosphatidylserine syntase (n-C16:1) | CDP-1,2-dihexadec-9-enoylglycerol + L-Serine => CMP + H+ + Phosphatidylserine (dihexadec-9-enoyl, n-C16:1) | cytosol | 2.7.8.8 | WP_089012587.1 | -
Phosphatidylserine decarboxylase (n-C16:1) | H+ + Phosphatidylserine (dihexadec-9-enoyl, n-C16:1) => CO2 + Phosphatidylethanolamine (dihexadec-9enoyl, n-C16:1) | cytosol | 4.1.1.65 | WP_089012588.1 | -
Acyl-(acyl carrier protein):phosphate acyltransferase (C18:0) | H+ + Octadecanoyl-ACP (n-C18:0ACP) + Phosphate => Acyl carrier protein + Octadecanoyl-phosphate (n-C18:0) | cytosol | - | WP_089010692.1 | -
Acyl-phosphate:glycerol-3-phosphate acyltransferase (C18:0) | Glycerol 3-phosphate + Octadecanoyl-phosphate (n-C18:0) => 1-octadecanoyl-sn-glycerol 3-phosphate + H+ + Phosphate | cytosol | - | - | -
1-octadecanoyl-sn-glycerol 3-phosphate O-acyltransferase (n-C18:0) | 1-octadecanoyl-sn-glycerol 3-phosphate + Octadecanoyl-ACP (n-C18:0ACP) => Acyl carrier protein + 1,2-dioctadecanoyl-sn-glycerol 3-phosphate | cytosol | 2.3.1.51 | WP_089014533.1 or WP_089015905.1 | -
CDP-diacylglycerol synthetase (n-C18:0) | CTP + H+ + 1,2-dioctadecanoyl-sn-glycerol 3-phosphate => CDP-1,2-dioctadecanoylglycerol + Diphosphate | cytosol | 2.7.7.41 | WP_089010601.1 | -
Phosphatidylserine syntase (n-C18:0) | CDP-1,2-dioctadecanoylglycerol + L-Serine => CMP + H+ + Phosphatidylserine (dioctadecanoyl, n-C18:0) | cytosol | 2.7.8.8 | WP_089012587.1 | -
Phosphatidylserine decarboxylase (n-C18:0) | H+ + Phosphatidylserine (dioctadecanoyl, n-C18:0) => CO2 + Phosphatidylethanolamine (dioctadecanoyl, n-C18:0) | cytosol | 4.1.1.65 | WP_089012588.1 | -
Acyl-(acyl carrier protein):phosphate acyltransferase (C18:1) | H+ + Cis-octadec-11-enoyl-[acyl-carrier protein] (n-C18:1) + Phosphate => Acyl carrier protein + Octadecanoyl-phosphate (n-C18:1) | cytosol | - | WP_089010692.1 | -
Acyl-phosphate:glycerol-3-phosphate acyltransferase (C18:1) | Glycerol 3-phosphate + Octadecanoyl-phosphate (n-C18:1) => 1-octadec-11-enoyl-sn-glycerol 3-phosphate + H+ + Phosphate | cytosol | - | - | -
1-octadec-7-enoyl-sn-glycerol 3-phosphate O-acyltransferase (n-C18:1) | 1-octadec-11-enoyl-sn-glycerol 3-phosphate + Cis-octadec-11-enoyl-[acyl-carrier protein] (n-C18:1) => Acyl carrier protein + 1,2-dioctadec-11-enoyl-sn-glycerol 3-phosphate | cytosol | 2.3.1.51 | WP_089014533.1 or WP_089015905.1 | -
CDP-diacylglycerol synthetase (n-C18:1) | CTP + H+ + 1,2-dioctadec-11-enoyl-sn-glycerol 3-phosphate => CDP-1,2-dioctadec-11-enoylglycerol + Diphosphate | cytosol | 2.7.7.41 | WP_089010601.1 | -
Phosphatidylserine syntase (n-C18:1) | CDP-1,2-dioctadec-11-enoylglycerol + L-Serine => CMP + H+ + Phosphatidylserine (dioctadec-11-enoyl, n-C18:1) | cytosol | 2.7.8.8 | WP_089012587.1 | -
Phosphatidylserine decarboxylase (n-C18:1) | H+ + Phosphatidylserine (dioctadec-11-enoyl, n-C18:1) => CO2 + Phosphatidylethanolamine (dioctadec-11-enoyl, n-C18:1) | cytosol | 4.1.1.65 | WP_089012588.1 | -
Diacylglycerol kinase (n-C12:0) | 1,2-Diacyl-sn-glycerol (didodecanoyl, n-C12:0) + ATP => ADP + H+ + 1,2-didodecanoyl-sn-glycerol 3-phosphate | cytosol | - | WP_089012726.1 | -
Diacylglycerol kinase (n-C14:0) | 1,2-Diacyl-sn-glycerol (ditetradecanoyl, n-C14:0) + ATP => ADP + H+ + 1,2-ditetradecanoyl-sn-glycerol 3-phosphate | cytosol | - | WP_089012726.1 | -
Diacylglycerol kinase (n-C14:1) | 1,2-Diacyl-sn-glycerol (ditetradec-7-enoyl, n-C14:1) + ATP => ADP + H+ + 1,2-ditetradec-7-enoyl-sn-glycerol 3-phosphate | cytosol | - | WP_089012726.1 | -
Diacylglycerol kinase (n-C16:0) | 1,2-Diacyl-sn-glycerol (dihexadecanoyl, n-C16:0) + ATP => ADP + H+ + 1,2-dihexadecanoyl-sn-glycerol 3-phosphate | cytosol | 2.7.1.107 | WP_089012726.1 | -
Diacylglycerol kinase (n-C16:1) | 1,2-Diacyl-sn-glycerol (dihexadec-9-enoyl, n-C16:1) + ATP => ADP + H+ + 1,2-dihexadec-9-enoyl-sn-glycerol 3-phosphate | cytosol | - | WP_089012726.1 | -
Diacylglycerol kinase (n-C18:0) | 1,2-Diacyl-sn-glycerol (dioctadecanoyl, n-C18:0) + ATP => ADP + H+ + 1,2-dioctadecanoyl-sn-glycerol 3-phosphate | cytosol | - | WP_089012726.1 | -
Lysophospholipase L2 (2-acylglycerophosphoethanolamine, n-C12:0) | 2-Acyl-sn-glycero-3-phosphoethanolamine (n-C12:0) + H2O => Dodecanoate (n-C12:0) + Sn-Glycero-3-phosphoethanolamine + H+ | cytosol | - | - | -
2-acyl-glycerophospho-glycerol acyltransferase (n-C12:0) | 2-Acyl-sn-glycero-3-phosphoglycerol (n-C12:0) + ATP + Dodecanoate (n-C12:0) => AMP + Phosphatidylglycerol (didodecanoyl, n-C12:0) + Diphosphate | cytosol | - | WP_089016020.1 or WP_089016231.1 | -
Glycerophosphodiester phosphodiesterase (Glycerophosphoethanolamine) | Sn-Glycero-3-phosphoethanolamine + H2O => Ethanolamine + Glycerol 3-phosphate + H+ | cytosol | 3.1.4.46 | WP_089010401.1 or WP_089011974.1 or WP_089012397.1 or WP_089014537.1 | -
Glycerol-3-phosphate dehydrogenase (NAD) | Glycerol 3-phosphate + NAD+ <=> Dihydroxyacetone phosphate + H+ + NADH | cytosol | 1.1.1.94 | WP_089010708.1 or WP_089014028.1 or WP_089015898.1 | -
Lysophospholipase L2 (2-acylglycerophosphoethanolamine, n-C14:0) | 2-Acyl-sn-glycero-3-phosphoethanolamine (n-C14:0) + H2O => Sn-Glycero-3-phosphoethanolamine + H+ + Tetradecanoate (n-C14:0) | cytosol | - | - | -
2-acyl-glycerophospho-glycerol acyltransferase (n-C14:0) | 2-Acyl-sn-glycero-3-phosphoglycerol (n-C14:0) + ATP + Tetradecanoate (n-C14:0) => AMP + Phosphatidylglycerol (ditetradecanoyl, n-C14:0) + Diphosphate | cytosol | - | WP_089016020.1 or WP_089016231.1 | -
Lysophospholipase L2 (2-acylglycerophosphoethanolamine, n-C16:0) | 2-Acyl-sn-glycero-3-phosphoethanolamine (n-C16:0) + H2O => Sn-Glycero-3-phosphoethanolamine + H+ + Hexadecanoate (n-C16:0) | cytosol | 3.1.1.5 | WP_089013052.1 | -
2-acyl-glycerophospho-glycerol acyltransferase (n-C16:0) | 2-Acyl-sn-glycero-3-phosphoglycerol (n-C16:0) + ATP + Hexadecanoate (n-C16:0) => AMP + Phosphatidylglycerol (dihexadecanoyl, n-C16:0) + Diphosphate | cytosol | - | WP_089016020.1 or WP_089016231.1 | -
Lysophospholipase L2 (2-acylglycerophosphoethanolamine, n-C16:1) | 2-Acyl-sn-glycero-3-phosphoethanolamine (n-C16:1) + H2O => Sn-Glycero-3-phosphoethanolamine + H+ + Hexadecenoate (n-C16:1) | cytosol | - | - | -
2-acyl-glycerophospho-ethanolamine acyltransferase (n-C16:1) | 2-Acyl-sn-glycero-3-phosphoethanolamine (n-C16:1) + ATP + Hexadecenoate (n-C16:1) => AMP + Phosphatidylethanolamine (dihexadec-9enoyl, n-C16:1) + Diphosphate | cytosol | - | WP_089016020.1 or WP_089016231.1 | -
2-acyl-glycerophospho-glycerol acyltransferase (n-C16:1) | 2-Acyl-sn-glycero-3-phosphoglycerol (n-C16:1) + ATP + Hexadecenoate (n-C16:1) => AMP + Phosphatidylglycerol (dihexadec-9-enoyl, n-C16:1) + Diphosphate | cytosol | - | WP_089016020.1 or WP_089016231.1 | -
Lysophospholipase L2 (2-acylglycerophosphoethanolamine, n-C18:0) | 2-Acyl-sn-glycero-3-phosphoethanolamine (n-C18:0) + H2O => Sn-Glycero-3-phosphoethanolamine + H+ + Octadecanoate (n-C18:0) | cytosol | 3.1.1.5 | WP_089013052.1 | -
2-acyl-glycerophospho-glycerol acyltransferase (n-C18:0) | 2-Acyl-sn-glycero-3-phosphoglycerol (n-C18:0) + ATP + Octadecanoate (n-C18:0) => AMP + Phosphatidylglycerol (dioctadecanoyl, n-C18:0) + Diphosphate | cytosol | - | WP_089016020.1 or WP_089016231.1 | -
Lysophospholipase L2 (2-acylglycerophosphoethanolamine, n-C18:1) | 2-Acyl-sn-glycero-3-phosphoethanolamine (n-C18:1) + H2O => Sn-Glycero-3-phosphoethanolamine + H+ + Octadecenoate (n-C18:1) | cytosol | - | - | -
2-acyl-glycerophospho-glycerol acyltransferase (n-C18:1) | 2-Acyl-sn-glycero-3-phosphoglycerol (n-C18:1) + ATP + Octadecenoate (n-C18:1) => AMP + Phosphatidylglycerol (dioctadec-11-enoyl, n-C18:1) + Diphosphate | cytosol | - | WP_089016020.1 or WP_089016231.1 | -
Lysophospholipase L2 (2-acylglycerophosphoglycerol, n-C14:1) | 2-Acyl-sn-glycero-3-phosphoglycerol (n-C14:1) + H2O => Glycerophosphoglycerol + H+ + Tetradecenoate (n-C14:1) | cytosol | - | - | -
Glycerophosphodiester phosphodiesterase (Glycerophosphoglycerol) | Glycerophosphoglycerol + H2O => Glycerol + Glycerol 3-phosphate + H+ | cytosol | 3.1.4.46 | WP_089010401.1 | -
2-acyl-glycerophospho-ethanolamine acyltransferase (n-C14:1) | 2-Acyl-sn-glycero-3-phosphoethanolamine (n-C14:1) + ATP + Tetradecenoate (n-C14:1) => AMP + Phosphatidylethanolamine (ditetradec-7-enoyl, n-C14:1) + Diphosphate | cytosol | - | WP_089016020.1 or WP_089016231.1 | -
2-acyl-glycerophospho-glycerol acyltransferase (n-C14:1) | 2-Acyl-sn-glycero-3-phosphoglycerol (n-C14:1) + ATP + Tetradecenoate (n-C14:1) => AMP + Phosphatidylglycerol (ditetradec-7-enoyl, n-C14:1) + Diphosphate | cytosol | - | WP_089016020.1 or WP_089016231.1 | -
Phosphatidate phosphatase (periplasmic, n-C12:0) | H2O + 1,2-didodecanoyl-sn-glycerol 3-phosphate => 1,2-Diacyl-sn-glycerol (didodecanoyl, n-C12:0) + Phosphate | periplasm | - | - | -
Phosphatidate phosphatase (periplasmic, n-C14:0) | H2O + 1,2-ditetradecanoyl-sn-glycerol 3-phosphate => 1,2-Diacyl-sn-glycerol (ditetradecanoyl, n-C14:0) + Phosphate | periplasm | - | - | -
Phosphatidate phosphatase (periplasmic, n-C14:1) | H2O + 1,2-ditetradec-7-enoyl-sn-glycerol 3-phosphate => 1,2-Diacyl-sn-glycerol (ditetradec-7-enoyl, n-C14:1) + Phosphate | periplasm | - | - | -
Phosphatidate phosphatase (periplasmic, n-C16:1) | H2O + 1,2-dihexadec-9-enoyl-sn-glycerol 3-phosphate => 1,2-Diacyl-sn-glycerol (dihexadec-9-enoyl, n-C16:1) + Phosphate | periplasm | - | - | -
Phosphatidate phosphatase (periplasmic, n-C18:0) | H2O + 1,2-dioctadecanoyl-sn-glycerol 3-phosphate => 1,2-Diacyl-sn-glycerol (dioctadecanoyl, n-C18:0) + Phosphate | periplasm | - | - | -
Phosphatidylglycerol phosphate phosphatase (periplasm, n-C14:1) | H2O + Phosphatidylglycerophosphate (ditetradec-7-enoyl, n-C14:1) => Phosphatidylglycerol (ditetradec-7-enoyl, n-C14:1) + Phosphate | periplasm | - | - | -
Phospholipase A1 (phosphatidylglycerol, n-C14:1) (periplasm) | H2O + Phosphatidylglycerol (ditetradec-7-enoyl, n-C14:1) => 2-Acyl-sn-glycero-3-phosphoglycerol (n-C14:1) + H+ + Tetradecenoate (n-C14:1) | periplasm | - | - | -
Phosphatidylglycerol phosphate phosphatase (periplasm, n-C16:0) | H2O + Phosphatidylglycerophosphate (dihexadecanoyl, n-C16:0) => Phosphatidylglycerol (dihexadecanoyl, n-C16:0) + Phosphate | periplasm | 3.1.3.27 | - | -
Cardiolipin synthase (periplasmic, n-C16:0) | 2 Phosphatidylglycerol (dihexadecanoyl, n-C16:0) <=> Cardiolipin (tetrahexadecanoyl, n-C16:0) + Glycerol | periplasm | - | WP_089015218.1 | -
Cardiolipin hydrolase (periplasm, n-C16:0) | Cardiolipin (tetrahexadecanoyl, n-C16:0) + H2O => H+ + 1,2-dihexadecanoyl-sn-glycerol 3-phosphate + Phosphatidylglycerol (dihexadecanoyl, n-C16:0) | periplasm | - | - | -
Phosphatidate phosphatase (periplasmic, n-C16:0) | H2O + 1,2-dihexadecanoyl-sn-glycerol 3-phosphate => 1,2-Diacyl-sn-glycerol (dihexadecanoyl, n-C16:0) + Phosphate | periplasm | 3.1.3.4 | - | -
Phospholipase A1 (phosphatidylglycerol, n-C16:0) (periplasm) | H2O + Phosphatidylglycerol (dihexadecanoyl, n-C16:0) => 2-Acyl-sn-glycero-3-phosphoglycerol (n-C16:0) + H+ + Hexadecanoate (n-C16:0) | periplasm | - | - | -
Phospholipase A1 (phosphatidylethanolamine, n-C12:0) (periplasm) | H2O + Phosphatidylethanolamine (didodecanoyl, n-C12:0) => 2-Acyl-sn-glycero-3-phosphoethanolamine (n-C12:0) + Dodecanoate (n-C12:0) + H+ | periplasm | - | - | -
Phospholipase A1 (phosphatidylethanolamine, n-C14:0) (periplasm) | H2O + Phosphatidylethanolamine (ditetradecanoyl, n-C14:0) => 2-Acyl-sn-glycero-3-phosphoethanolamine (n-C14:0) + H+ + Tetradecanoate (n-C14:0) | periplasm | - | - | -
Phospholipase A1 (phosphatidylethanolamine, n-C14:1) (periplasm) | H2O + Phosphatidylethanolamine (ditetradec-7-enoyl, n-C14:1) => 2-Acyl-sn-glycero-3-phosphoethanolamine (n-C14:1) + H+ + Tetradecenoate (n-C14:1) | periplasm | - | - | -
Phospholipase A1 (phosphatidylethanolamine, n-C16:0) (periplasm) | H2O + Phosphatidylethanolamine (dihexadecanoyl, n-C16:0) => 2-Acyl-sn-glycero-3-phosphoethanolamine (n-C16:0) + H+ + Hexadecanoate (n-C16:0) | periplasm | 3.1.1.32 | - | -
Phospholipase A1 (phosphatidylethanolamine, n-C16:1) (periplasm) | H2O + Phosphatidylethanolamine (dihexadec-9enoyl, n-C16:1) => 2-Acyl-sn-glycero-3-phosphoethanolamine (n-C16:1) + H+ + Hexadecenoate (n-C16:1) | periplasm | - | - | -
Phospholipase A1 (phosphatidylethanolamine, n-C18:0) (periplasm) | H2O + Phosphatidylethanolamine (dioctadecanoyl, n-C18:0) => 2-Acyl-sn-glycero-3-phosphoethanolamine (n-C18:0) + H+ + Octadecanoate (n-C18:0) | periplasm | 3.1.1.32 | - | -
Phospholipase A1 (phosphatidylethanolamine, n-C18:1) (periplasm) | H2O + Phosphatidylethanolamine (dioctadec-11-enoyl, n-C18:1) => 2-Acyl-sn-glycero-3-phosphoethanolamine (n-C18:1) + H+ + Octadecenoate (n-C18:1) | periplasm | - | - | -
Phospholipase A1 (phosphatidylglycerol, n-C12:0) (periplasm) | H2O + Phosphatidylglycerol (didodecanoyl, n-C12:0) => 2-Acyl-sn-glycero-3-phosphoglycerol (n-C12:0) + Dodecanoate (n-C12:0) + H+ | periplasm | - | - | -
Phospholipase A1 (phosphatidylglycerol, n-C14:0) (periplasm) | H2O + Phosphatidylglycerol (ditetradecanoyl, n-C14:0) => 2-Acyl-sn-glycero-3-phosphoglycerol (n-C14:0) + H+ + Tetradecanoate (n-C14:0) | periplasm | - | - | -
Phospholipase A1 (phosphatidylglycerol, n-C16:1) (periplasm) | H2O + Phosphatidylglycerol (dihexadec-9-enoyl, n-C16:1) => 2-Acyl-sn-glycero-3-phosphoglycerol (n-C16:1) + H+ + Hexadecenoate (n-C16:1) | periplasm | - | - | -
Phospholipase A1 (phosphatidylglycerol, n-C18:0) (periplasm) | H2O + Phosphatidylglycerol (dioctadecanoyl, n-C18:0) => 2-Acyl-sn-glycero-3-phosphoglycerol (n-C18:0) + H+ + Octadecanoate (n-C18:0) | periplasm | - | - | -
Phospholipase A1 (phosphatidylglycerol, n-C18:1) (periplasm) | H2O + Phosphatidylglycerol (dioctadec-11-enoyl, n-C18:1) => 2-Acyl-sn-glycero-3-phosphoglycerol (n-C18:1) + H+ + Octadecenoate (n-C18:1) | periplasm | - | - | -
Sulfite reductase | 5 H+ + 3 NADH + Sulfite => 3 H2O + Hydrogen sulfide + 3 NAD+ | cytosol | - | - | -